A KEGG organism pathway
Organism: Kwoniella shivajii (Eukaryotes > Fungi > Basidiomycetes > Tremellomycetes)
Genes are placed on KEGG's reference pathway by orthology. The organism may not use every step.

## Reaction sequence 1
1. D-Mannose => D-Mannose 6-phosphate. ATP + D-Mannose <=> ADP + D-Mannose 6-phosphate (R01326, EC 2.7.1.1). Catalysed by hexokinase: IL334_002315 (87954446), IL334_004145 (87956276).
2. D-Mannose 6-phosphate <=> D-Mannose 1-phosphate (R01818, EC 5.4.2.8). Catalysed by phosphomannomutase: IL334_000850 (87952981).
3. D-Mannose 1-phosphate => GDP-mannose. GTP + D-Mannose 1-phosphate <=> Diphosphate + GDP-mannose (R00885, EC 2.7.7.13). Catalysed by mannose-1-phosphate guanylyltransferase: IL334_005451 (87957582), IL334_007754 (87959884).

## Reaction sequence 2
1. GDP-mannose => GDP-4-dehydro-6-deoxy-D-mannose. GDP-mannose <=> GDP-4-dehydro-6-deoxy-D-mannose + H2O (R00888, EC 4.2.1.47). Catalysed by GDPmannose 4,6-dehydratase: IL334_004411 (87956542).
2. GDP-4-dehydro-6-deoxy-D-mannose => GDP-L-fucose. GDP-L-fucose + NADP+ <=> GDP-4-dehydro-6-deoxy-D-mannose + NADPH + H+ (R05692, EC 1.1.1.271). Catalysed by GDP-L-fucose synthase: IL334_000534 (87952665).

## Further reactions
* D-Fructose 6-phosphate <=> D-Mannose 6-phosphate. D-Mannose 6-phosphate <=> D-Fructose 6-phosphate (R00772, EC 5.3.1.8). Catalysed by mannose-6-phosphate isomerase: IL334_001585 (87953716), IL334_007941 (87960071).
* D-Fructose => D-Fructose 6-phosphate. ATP + D-Fructose <=> ADP + D-Fructose 6-phosphate (R00760, EC 2.7.1.1). Catalysed by hexokinase: IL334_002315, IL334_004145.
* D-Fructose 6-phosphate => D-Fructose 1,6-bisphosphate. ATP + D-Fructose 6-phosphate <=> ADP + D-Fructose 1,6-bisphosphate (R00756, EC 2.7.1.11). Catalysed by 6-phosphofructokinase 1: IL334_001664 (87953795).
* D-Fructose 1,6-bisphosphate => D-Fructose 6-phosphate. D-Fructose 1,6-bisphosphate + H2O <=> D-Fructose 6-phosphate + Orthophosphate (R00762, EC 3.1.3.11). Catalysed by fructose-1,6-bisphosphatase I: IL334_003124 (87955255).
* D-Fructose 1,6-bisphosphate <=> D-Glyceraldehyde 3-phosphate. D-Fructose 1,6-bisphosphate <=> Glycerone phosphate + D-Glyceraldehyde 3-phosphate (R01068, EC 4.1.2.13). Catalysed by fructose-bisphosphate aldolase, class II: IL334_003836 (87955967), IL334_007737 (87959867).
* D-Glyceraldehyde 3-phosphate <=> Glycerone phosphate (R01015, EC 5.3.1.1). Catalysed by triosephosphate isomerase (TIM): IL334_005223 (87957354).
* beta-D-Fructose 2,6-bisphosphate => D-Fructose 6-phosphate. beta-D-Fructose 2,6-bisphosphate + H2O <=> D-Fructose 6-phosphate + Orthophosphate (R00763, EC 3.1.3.46). Catalysed by 6-phosphofructo-2-kinase / fructose-2,6-biphosphatase 2: IL334_007236 (87959366); 6-phosphofructo-2-kinase / fructose-2,6-biphosphatase 4: IL334_007703 (87959833).
* D-Fructose 1-phosphate <=> Glycerone phosphate + D-Glyceraldehyde (R02568, EC 4.1.2.13). Catalysed by fructose-bisphosphate aldolase, class II: IL334_003836, IL334_007737.
* D-Glyceraldehyde => D-Glyceraldehyde 3-phosphate. ATP + D-Glyceraldehyde <=> ADP + D-Glyceraldehyde 3-phosphate (R01059, EC 2.7.1.28). Catalysed by triose/dihydroxyacetone kinase / FAD-AMP lyase (cyclizing): IL334_000910 (87953041), IL334_007729 (87959859).
* L-Rhamnofuranose => L-Rhamnono-1,4-lactone. L-Rhamnofuranose + NAD+ <=> L-Rhamnono-1,4-lactone + NADH + H+ (R03942, EC 1.1.1.173). Catalysed by L-rhamnose 1-dehydrogenase: IL334_004451 (87956582).
* L-Rhamnonate => 2-Dehydro-3-deoxy-L-rhamnonate. L-Rhamnonate <=> 2-Dehydro-3-deoxy-L-rhamnonate + H2O (R03774, EC 4.2.1.90). Catalysed by L-rhamnonate dehydratase: IL334_004450 (87956581).
* D-Sorbitol <=> D-Fructose. D-Sorbitol + NAD+ <=> D-Fructose + NADH + H+ (R00875, EC 1.1.1.14). Catalysed by L-iditol 2-dehydrogenase: IL334_001665 (87953796).
* D-Allose 6-phosphate <=> D-Allulose 6-phosphate (R09030, EC 5.3.1.6). Catalysed by ribose 5-phosphate isomerase B: IL334_007728 (87959858).
* L-Fuconate => 2-Dehydro-3-deoxy-L-fuconate. L-Fuconate <=> 2-Dehydro-3-deoxy-L-fuconate + H2O (R03688, EC 4.2.1.68). Catalysed by L-fuconate dehydratase: IL334_003888 (87956019).
* L-Rhamnose => L-Rhamnono-1,4-lactone. L-Rhamnose + NADP+ <=> L-Rhamnono-1,4-lactone + NADPH + H+ (R10788, EC 1.1.1.377, 1.1.1.378). Catalysed by L-rhamnose 1-dehydrogenase: IL334_004451.
* L-Rhamnose => L-Rhamnono-1,4-lactone. L-Rhamnose + NAD+ <=> L-Rhamnono-1,4-lactone + NADH + H+ (R10995, EC 1.1.1.378). Catalysed by L-rhamnose 1-dehydrogenase: IL334_004451.

The pathway described above: Fructose and mannose metabolism - Kwoniella shivajii
KEGG pathway ksh00051
Class: Metabolism > Carbohydrate metabolism

## Modules complete in this genome
* GDP-L-Fuc biosynthesis, GDP-Man => GDP-L-Fuc (M01016)
* GDP-Man biosynthesis, Man => GDP-Man (M01015)
* GDP-Man biosynthesis, Fru-6P => GDP-Man (M01000)
